Acetyl-CoA biosynthesis in [Eubacterium] cellulosolvens 6

Class: Metabolic intermediate biosynthesis. Proteins placed by automatic annotation (unreviewed entries).

Sub-pathway: acetyl-CoA from acetate
Step 1 of 2: acetate kinase (EC 2.7.2.1). Genes: ackA (EubceDRAFT1_0146, I5AQD5)
  acetate + ATP = acetyl phosphate + ADP [RHEA:11352]
